Organism: Glossina pallidipes. Proteins placed by automatic annotation (unreviewed entries).

Sub-pathway: protoheme from protoporphyrin-IX
Step 1 of 1: protoporphyrin ferrochelatase (EC 4.98.1.1). Genes: GPAI000575 (A0A1A9Z0V3), GPAI045053 (A0A1B0AGK9)
  heme b + 2 H(+) = protoporphyrin IX + Fe(2+) [RHEA:22584]

Pathway: protoheme biosynthesis (porphyrin-containing compound metabolism) in Glossina pallidipes.
